Pantothenate biosynthesis II

Organism: Actinidia chinensis
Source: Plant Reactome R-ACH-1119544; GO: pantothenate biosynthetic process (GO:0015940)

Inferred computationally, by protein orthology, from the curated rice pathway; names of forms and residue numbers follow that pathway's proteins.

Part of: Cofactor biosyntheses

Steps (the source gives no order):

Step 1: Branched-chain amino acid aminotransferase
Reaction: 2OG + L-Val -> KIV + L-Glu
Location: cytosol
Enzyme or catalyst: Homologues of cytokinin-O-glucosyltransferase 2 (LOC_OS04G25800.1), branched-chain-amino-acid:2-oxoglutarate transaminase activity (EC 2.6.1.42)
Where:
  2OG = 2-oxoglutarate(2-)
  L-Val = L-valine zwitterion
  KIV = 3-methyl-2-oxobutanoate
  L-Glu = L-glutamate(1-)
  Homologues of cytokinin-O-glucosyltransferase 2 (LOC_OS04G25800.1) = any of CEY00_Acc05952, CEY00_Acc30930, CEY00_Acc05953
Follows, from another pathway: dihydroxy-acid dehydratase (in Valine biosynthesis)

Step 2: Pantoate--beta-alanine ligase
Reaction: L-pantoate + b-Ala + ATP -> PanK + PPi + AMP
Location: cytosol
Enzyme or catalyst: CEY00_Acc29906, pantoate-beta-alanine ligase activity (EC 6.3.2.1)
Where:
  L-pantoate = (R)-pantoate
  b-Ala = beta-alanine zwitterion
  PanK = (R)-pantothenate
Leads on, in another pathway, to: Pantothenate kinase (in Pantothenate and coenzyme A biosynthesis III)

Genes (4): CEY00_Acc05952, CEY00_Acc05953, CEY00_Acc29906, CEY00_Acc30930